Organism: Aurantibacter aestuarii. Proteins placed by automatic annotation (unreviewed entries).

Sub-pathway: adenosylcobalamin from cob(II)yrinate a,c-diamide
Step 2 of 7: corrinoid adenosyltransferase (EC 2.5.1.17). Genes: C7H52_12560 (A0A2T1N5I3)
  2 cob(II)alamin + reduced [electron-transfer flavoprotein] + 2 ATP = 2 adenosylcob(III)alamin + 2 triphosphate + oxidized [electron-transfer flavoprotein] + 3 H(+) [RHEA:28671]
  2 cob(II)yrinate a,c diamide + reduced [electron-transfer flavoprotein] + 2 ATP = 2 adenosylcob(III)yrinate a,c-diamide + 2 triphosphate + oxidized [electron-transfer flavoprotein] + 3 H(+) [RHEA:11528]

Pathway: adenosylcobalamin biosynthesis (cofactor biosynthesis) in Aurantibacter aestuarii.
